Pathway: Acarbose and validamycin biosynthesis - Sphingomonas hengshuiensis
KEGG pathway sphi00525
Organism: Sphingomonas hengshuiensis (Prokaryotes > Bacteria > Alphaproteobacteria > Sphingomonas)
Projected from a reference pathway through KEGG orthologs, so not all of it need apply to this organism.
Class: Metabolism > Biosynthesis of other secondary metabolites

Reactions
- D-Glucose 1-phosphate => dTDP-glucose. dTTP + D-Glucose 1-phosphate <=> Diphosphate + dTDP-glucose (R02328, EC 2.7.7.24). Catalysed by glucose-1-phosphate thymidylyltransferase: TS85_22035, TS85_23765.
- dTDP-glucose => dTDP-4-oxo-6-deoxy-D-glucose. dTDP-glucose <=> dTDP-4-oxo-6-deoxy-D-glucose + H2O (R06513, EC 4.2.1.46). Catalysed by dTDP-glucose 4,6-dehydratase: TS85_22045, TS85_23755.
